Organism: Musa acuminata
Source: MapMan bin assignment (PLAZA 5.0)

Genes assigned to this bin (2):
- Ma07_g12960
- Ma10_g25180

MapMan bin: Protein translocation > endoplasmic reticulum > co-translational insertion system > SRP (signal recognition particle) complex > component SRP72
Identifier: 23.3.1.1.2
Parent bin: Protein translocation > endoplasmic reticulum > co-translational insertion system > SRP (signal recognition particle) complex
